Aminosugar metabolism in Dysgonomonas mossii DSM 22836
Subsystem of AGORA2 Dysgonomonas mossii DSM 22836, a genome-scale metabolic model of Dysgonomonas mossii DSM 22836, version 2.01. It holds 11 reactions and 17 genes.

- N,N-diacetylchitobiose + H2O ⇌ 2 N-acetyl-D-glucosamine in the cytosol. Hexosaminidase (EC 3.2.1.52), encoded by HMPREF9456_RS12455 or HMPREF9456_RS00250 or HMPREF9456_RS06235 or HMPREF9456_RS08400.
- N-acetyl-D-glucosamine ⇌ N-acetyl-D-mannosamine in the cytosol. N-Acetylglucosamine 2-Epimerase (EC 5.1.3.8), encoded by HMPREF9456_RS08740 or HMPREF9456_RS12490.
- H2O + UDP-N-acetyl-alpha-D-glucosamine(2-) ⇌ N-acetyl-D-mannosamine + H+ + UDP in the cytosol. UDP-N-acetyl-D-glucosamine 2-epimerase (Hydrolysis) (EC 3.2.1.183, 5.1.3.14, 5.1.3.7), encoded by wecB.
- N-Acetyl-D-glucosamine 1-phosphate + H+ + UTP → Diphosphate + UDP-N-acetyl-alpha-D-glucosamine(2-) in the cytosol. UDP-N-Acetylglucosamine Diphosphorylase (EC 2.7.7.23), no gene assigned.
- UDP-N-acetyl-alpha-D-glucosamine(2-) ⇌ UDP-N-acetyl-D-mannosamine in the cytosol. UDP-N-acetylglucosamine 2-epimerase (EC 5.1.3.14), encoded by wecB.
- UDP-N-acetyl-D-mannosamine + Undecaprenyl diphospho N-acetyl-glucosamine ⇌ N-Acetyl-beta-D-mannosaminyl-1,4-N-acetyl-D- glucosaminyldiphosphoundecaprenol + H+ + UDP in the cytosol. beta-1,4-N-acetylmannosaminyltransferase (EC 2.4.1.187), encoded by HMPREF9456_RS09620.
- UDP-N-acetyl-alpha-D-glucosamine(2-) ⇌ UDP-N-acetyl-D-galactosamine(2-) in the cytosol. UDP-N-Acetylglucosamine 4-Epimerase (EC 5.1.3.7), encoded by HMPREF9456_RS13170 or HMPREF9456_RS10490 or galE or HMPREF9456_RS10430.
- (R)-3-Hydroxytetradecanoyl-[acyl-carrier protein] + UDP-N-acetyl-alpha-D-glucosamine(2-) ⇌ acyl carrier protein + UDP-3-O-(3-hydroxytetradecanoyl)-N-acetylglucosamine in the cytosol. UDP-N-acetylglucosamine acyltransferase (EC 2.3.1.129), encoded by lpxA.
- Phosphoenolpyruvate + UDP-N-acetyl-alpha-D-glucosamine(2-) ⇌ phosphate + UDP-N-acetyl-3-O-(1-carboxyvinyl)-D-glucosamine in the cytosol. UDP-N-acetylglucosamine 1-carboxyvinyltransferase (EC 2.5.1.7), encoded by murA.
- D-Glucosamine 6-phosphate + H2O → D-Fructose 6-phosphate + Ammonium in the cytosol. Glucosamine-6-Phosphate Deaminase (EC 3.5.99.6), encoded by nagB or HMPREF9456_RS03260.
- D-Fructose 6-phosphate + L-glutamine → D-Glucosamine 6-phosphate + L-glutamate in the cytosol. Glutamine-Fructose-6-Phosphate Transaminase (EC 2.6.1.16), encoded by glmS.

Genes: HMPREF9456_RS08740, HMPREF9456_RS12490, HMPREF9456_RS12455, HMPREF9456_RS00250, HMPREF9456_RS06235, HMPREF9456_RS08400, nagB, HMPREF9456_RS03260, glmS, HMPREF9456_RS09620, wecB, HMPREF9456_RS13170, HMPREF9456_RS10490, galE, HMPREF9456_RS10430, lpxA, murA